Organism: Marivivens JLT3646, genome GCF_001908835.1 (Alphaproteobacteria); 6 of 16 orthologous groups of one pathway present.

- RpoA, DNA-directed RNA polymerase, alpha subunit/40 kD subunit (COG0202): BSK21_RS01330 (WP_067550587.1, 338 aa)
- RpoB, DNA-directed RNA polymerase, beta subunit/140 kD subunit (COG0085): BSK21_RS01155 (WP_067548403.1, 1379 aa)
- RpoC, DNA-directed RNA polymerase, beta' subunit/160 kD subunit (COG0086): BSK21_RS01160 (WP_067548406.1, 1406 aa)
- RpoD, DNA-directed RNA polymerase, sigma subunit (sigma70/sigma32) (COG0568): BSK21_RS09955 (WP_067551092.1, 298 aa), BSK21_RS10045 (WP_067551142.1, 660 aa), BSK21_RS11255 (WP_067550651.1, 292 aa)
- RpoE, DNA-directed RNA polymerase specialized sigma subunit, sigma24 family (COG1595): BSK21_RS00165 (WP_067552283.1, 179 aa), BSK21_RS08700 (WP_067546155.1, 196 aa)
- RpoZ, DNA-directed RNA polymerase, subunit K/omega (COG1758): BSK21_RS00945 (WP_067548079.1, 117 aa)
Not found in this genome: RpoE (COG3343), RpoEps (COG5503), RpoF (COG1460), RpoN (COG1508), FliA (COG1191), RPB5 (COG2012), RPB7 (COG1095), RPB9 (COG1594), RPB11 (COG1761), RPC10 (COG1996)

Pathway or system: RNA polymerase.
